# RNA processing > pre-RNA splicing > spliceosome assembly and disassembly > RNA helicase activities > RNA helicase (Sub2)

Organism: Solanum lycopersicum
Source: MapMan bin assignment (MapMan store resource 539)

Genes assigned to this bin (2):
- LOC101259772 (DEAD-box ATP-dependent RNA helicase 15)
- LOC101261336 (DEAD-box ATP-dependent RNA helicase 15)

Identifier: 16.1.5.1.1
Parent bin: RNA processing > pre-RNA splicing > spliceosome assembly and disassembly > RNA helicase activities
